A KEGG organism pathway
Organism: Diospyros lotus (date-plum) (Eukaryotes > Plants > Eudicots > Ebony family)
Genes are placed on KEGG's reference pathway by orthology. The organism may not use every step.
Only part of this genome's gene assignments is listed here.

[Reactions]
  2-Aminoethylphosphonate => CMP-2-aminoethylphosphonate. CTP + 2-Aminoethylphosphonate <=> Diphosphate + CMP-2-aminoethylphosphonate (R04247, EC 2.7.7.14). Catalysed by ethanolamine-phosphate cytidylyltransferase: 127795134.
  CMP-2-aminoethylphosphonate => Diacylglyceryl-2-aminoethylphosphonate. CMP-2-aminoethylphosphonate + 1,2-Diacyl-sn-glycerol <=> CMP + Diacylglyceryl-2-aminoethylphosphonate (R04920, EC 2.7.8.1). Catalysed by ethanolaminephosphotransferase: 127796762.

The pathway described above: Phosphonate and phosphinate metabolism - Diospyros lotus (date-plum)
KEGG pathway dlt00440
Class: Metabolism > Metabolism of other amino acids
